One subsystem of EMBL GEMs Anaeromassilibacillus senegalensis mt9, a genome-scale metabolic model of Anaeromassilibacillus senegalensis mt9: 6 reactions and 6 genes.
The model file names no subsystems; reactions are grouped by the subsystem or pathway that their identifiers have in BiGG, VMH, KEGG or MetaCyc, so a group may be only a fragment of its pathway.

1. L-alanine dehydrogenase, EC 1.4.1.1
   L-Alanine + H2O + NAD+ => H+ + NADH + Ammonium + Pyruvate  (cytosol)
   Genes: WP_050697926.1

2. LL-diaminopimelate aminotransferase, EC 2.6.1.83
   LL-2,6-Diaminoheptanedioate + 2-Oxoglutarate => L-Glutamate + H+ + H2O + 2,3,4,5-Tetrahydrodipicolinate  (cytosol)
   Genes: WP_050698221.1

3. Ornithine transacetylase, EC 2.3.1.35
   N2-Acetyl-L-ornithine + L-Glutamate <=> N-Acetyl-L-glutamate + Ornithine  (cytosol)
   Genes: WP_050697105.1

4. Phenylacetate-CoA ligase (hydroxyphenylacetate), EC 6.2.1.-
   ATP + CoA + 4-Hydroxyphenylacetate => AMP + Diphosphate + 4 Hydroxyphenylacetyl CoA C29H42N7O18P3S  (cytosol)
   Genes: WP_050697267.1

5. Phenylacetate-CoA ligase (indoleacetate)
   ATP + CoA + Indole 3 acetate => AMP + Diphosphate + S-2-(indol-3-yl)acetyl-CoA  (cytosol)
   Genes: WP_050697267.1

6. Pyridoxal-5-phosphate synthase
   Glyceraldehyde 3-phosphate + L-Glutamine + Alpha-D-Ribose 5-phosphate => L-Glutamate + H+ + 3 H2O + Phosphate + Pyridoxal 5'-phosphate  (cytosol)
   Genes: WP_050698528.1 and WP_050698529.1

Subsystem: Amino Acid Metabolism